A KEGG organism pathway
Organism: Saxibacter everestensis (Prokaryotes > Bacteria > Actinomycetota > Saxibacter)
Projected from a reference pathway through KEGG orthologs, so not all of it need apply to this organism.

## Reaction sequence 1 (genes listed for only part of it)
1) Sulfur-carrier protein => Adenylyl-[sulfur-carrier protein]. Reaction R07459. No gene is listed for this step.
2) Adenylyl-[sulfur-carrier protein] => Thiocarboxy-[sulfur-carrier protein]. Reaction R07461. No gene is listed for this step.
3) New starting compound: Glycine => Iminoglycine. Glycine + Oxygen <=> Iminoglycine + Hydrogen peroxide (R07463, EC 1.4.3.19). Catalysed by glycine oxidase: thiO (LWF01_09770).
4) 1-Deoxy-D-xylulose 5-phosphate + Iminoglycine + Thiocarboxy-[sulfur-carrier protein] => 2-[(2R,5Z)-2-Carboxy-4-methylthiazol-5(2H)-ylidene]ethyl phosphate. 1-Deoxy-D-xylulose 5-phosphate + Iminoglycine + Thiocarboxy-[sulfur-carrier protein] <=> 2-[(2R,5Z)-2-Carboxy-4-methylthiazol-5(2H)-ylidene]ethyl phosphate + Sulfur-carrier protein + 2 H2O (R10247, EC 2.8.1.10). Catalysed by thiazole synthase: LWF01_09780.
5) 2-[(2R,5Z)-2-Carboxy-4-methylthiazol-5(2H)-ylidene]ethyl phosphate => 2-(2-Carboxy-4-methylthiazol-5-yl)ethyl phosphate. Reaction R09977. No gene is listed for this step.
6) New starting compound: Aminoimidazole ribotide => 4-Amino-2-methyl-5-(phosphooxymethyl)pyrimidine. Reaction R03472. No gene is listed for this step.
7) 4-Amino-2-methyl-5-(phosphooxymethyl)pyrimidine => 4-Amino-5-hydroxymethyl-2-methylpyrimidine diphosphate. ATP + 4-Amino-2-methyl-5-(phosphooxymethyl)pyrimidine <=> ADP + 4-Amino-5-hydroxymethyl-2-methylpyrimidine diphosphate (R04509, EC 2.7.4.7). Catalysed by hydroxymethylpyrimidine/phosphomethylpyrimidine kinase: thiD (LWF01_09755).
8) 4-Amino-5-hydroxymethyl-2-methylpyrimidine diphosphate + 2-(2-Carboxy-4-methylthiazol-5-yl)ethyl phosphate => Thiamin monophosphate. 4-Amino-5-hydroxymethyl-2-methylpyrimidine diphosphate + 2-(2-Carboxy-4-methylthiazol-5-yl)ethyl phosphate <=> Thiamin monophosphate + Diphosphate + CO2 (R10712, EC 2.5.1.3). Catalysed by thiamine-phosphate pyrophosphorylase: thiE (LWF01_09765).
9) Thiamin monophosphate => Thiamin diphosphate. ATP + Thiamin monophosphate <=> ADP + Thiamin diphosphate (R00617, EC 2.7.4.16). Catalysed by thiamine-monophosphate kinase: LWF01_04570.

## Reaction sequence 2 (genes listed for only part of it)
1) 5-(2-Hydroxyethyl)-4-methylthiazole => 4-Methyl-5-(2-phosphooxyethyl)thiazole. Reaction R04448. No gene is listed for this step.
2) New starting compound: 4-Amino-5-hydroxymethyl-2-methylpyrimidine => 4-Amino-2-methyl-5-(phosphooxymethyl)pyrimidine. ATP + 4-Amino-5-hydroxymethyl-2-methylpyrimidine <=> ADP + 4-Amino-2-methyl-5-(phosphooxymethyl)pyrimidine (R03471, EC 2.7.1.49). Catalysed by hydroxymethylpyrimidine/phosphomethylpyrimidine kinase: thiD.
3) 4-Amino-2-methyl-5-(phosphooxymethyl)pyrimidine => 4-Amino-5-hydroxymethyl-2-methylpyrimidine diphosphate. Reaction R04509 (thiD), as in step 7 of reaction sequence 1.
4) 4-Amino-5-hydroxymethyl-2-methylpyrimidine diphosphate + 4-Methyl-5-(2-phosphooxyethyl)thiazole => Thiamin monophosphate. 4-Amino-5-hydroxymethyl-2-methylpyrimidine diphosphate + 4-Methyl-5-(2-phosphooxyethyl)thiazole <=> Diphosphate + Thiamin monophosphate (R03223, EC 2.5.1.3). Catalysed by thiamine-phosphate pyrophosphorylase: thiE.

## Further reactions
- Thiamin monophosphate => Thiamine. Thiamin monophosphate + H2O <=> Thiamine + Orthophosphate (R02135, EC 3.1.3.100). Catalysed by ribosome biogenesis GTPase / thiamine phosphate phosphatase: rsgA (LWF01_04895), rsgA (LWF01_10190).
- Thiamin diphosphate => Thiamin monophosphate. Thiamin diphosphate + H2O <=> Thiamin monophosphate + Orthophosphate (R00615, EC 3.6.1.-). Catalysed by ribosome biogenesis GTPase / thiamine phosphate phosphatase: rsgA.
- Thiamin diphosphate => Thiamin triphosphate. Thiamin diphosphate + ADP <=> Thiamin triphosphate + AMP (R11319, EC 2.7.4.3). Catalysed by adenylate kinase: LWF01_12245.
- Thiamine => 4-Amino-5-hydroxymethyl-2-methylpyrimidine + 5-(2-Hydroxyethyl)-4-methylthiazole. Thiamine + H2O <=> 4-Amino-5-hydroxymethyl-2-methylpyrimidine + 5-(2-Hydroxyethyl)-4-methylthiazole + H+ (R02133, EC 3.5.99.2). Catalysed by thiaminase (transcriptional activator TenA): LWF01_09760.
- 4-Amino-5-aminomethyl-2-methylpyrimidine => 4-Amino-5-hydroxymethyl-2-methylpyrimidine. 4-Amino-5-aminomethyl-2-methylpyrimidine + H2O <=> 4-Amino-5-hydroxymethyl-2-methylpyrimidine + Ammonia (R09993, EC 3.5.99.2). Catalysed by thiaminase (transcriptional activator TenA): LWF01_09760.
- D-Glyceraldehyde 3-phosphate + Pyruvate => 1-Deoxy-D-xylulose 5-phosphate. Pyruvate + D-Glyceraldehyde 3-phosphate <=> 1-Deoxy-D-xylulose 5-phosphate + CO2 (R05636, EC 2.2.1.7). Catalysed by 1-deoxy-D-xylulose-5-phosphate synthase: dxs (LWF01_06215).
- [Enzyme]-cysteine + L-Cysteine => [Enzyme]-S-sulfanylcysteine. [Enzyme]-cysteine + L-Cysteine <=> [Enzyme]-S-sulfanylcysteine + L-Alanine (R07460, EC 2.8.1.7). Catalysed by cysteine desulfurase: LWF01_04155, LWF01_09870.

Name of this pathway: Thiamine metabolism - Saxibacter everestensis
KEGG pathway sevr00730
Class: Metabolism > Metabolism of cofactors and vitamins
